Organism: Lactuca sativa
Source: MapMan bin assignment (PLAZA 5.0)

Genes assigned to this bin (3):
- Lsat_1_v5_gn_9_88981
- Lsat_1_v5_gn_9_89781
- Lsat_1_v5_gn_9_90560

MapMan bin: Cell cycle organisation > mitosis and meiosis > chromosome segregation > centromere assembly and maintenance > chromosome passenger complex (CPC) > component INCENP/WYRD
Identifier: 13.3.2.2.1.2
Parent bin: Cell cycle organisation > mitosis and meiosis > chromosome segregation > centromere assembly and maintenance > chromosome passenger complex (CPC)
